tRNA modification in Oxalobacter formigenes HC-1

Genome GCF_002127965.1 (Betaproteobacteria); 36 of 67 orthologous groups present.

- DusA, tRNA-dihydrouridine synthase (COG0042; EC 1.3.1.91): BRW83_RS03280 (WP_005881572.1, 324 aa), BRW83_RS07505 (WP_005880382.1, 330 aa)
  (1) 5,6-dihydrouridine(20) in tRNA + NADP(+) = uridine(20) in tRNA + NADPH + H(+). (2) 5,6-dihydrouridine(20) in tRNA + NAD(+) = uridine(20) in tRNA + NADH + H(+)
- MiaA, tRNA A37 N6-isopentenylltransferase MiaA (COG0324; EC 2.5.1.75): BRW83_RS05440 (WP_005880888.1, 312 aa)
  adenosine(37) in tRNA + dimethylallyl diphosphate = N(6)-dimethylallyladenosine(37) in tRNA + diphosphate
- MiaB, tRNA A37 methylthiotransferase MiaB (COG0621; EC 2.8.4.3): BRW83_RS03360 (WP_005881544.1, 463 aa), BRW83_RS09395 (WP_036602609.1, 448 aa)
  N(6)-dimethylallyladenosine(37) in tRNA + (sulfur carrier)-SH + AH2 + 2 S-adenosyl-L-methionine = 2-methylsulfanyl-N(6)-dimethylallyladenosine(37) in tRNA + (sulfur carrier)-H + 5'-deoxyadenosine + L-methionine + A + S-adenosyl-L-homocysteine + 2 H(+)
- TsaB, tRNA A37 threonylcarbamoyladenosine modification protein TsaB (COG1214): BRW83_RS05895 (WP_005880762.1, 232 aa)
- TsaC, tRNA A37 threonylcarbamoyladenosine synthetase subunit TsaC/SUA5/YrdC (COG0009; EC 2.7.7.87): BRW83_RS04705 (WP_005881135.1, 342 aa), BRW83_RS04840 (WP_005881084.1, 208 aa)
  L-threonine + hydrogencarbonate + ATP = L-threonylcarbamoyladenylate + diphosphate + H2O
- TsaD, tRNA A37 threonylcarbamoyltransferase TsaD (COG0533; EC 2.3.1.234): BRW83_RS03170 (WP_005881609.1, 341 aa)
  L-threonylcarbamoyladenylate + adenosine(37) in tRNA = N(6)-L-threonylcarbamoyladenosine(37) in tRNA + AMP + H(+)
- TsaE, tRNA A37 threonylcarbamoyladenosine biosynthesis protein TsaE (COG0802): BRW83_RS03000 (WP_005881668.1, 161 aa)
- TcdA, tRNA A37 threonylcarbamoyladenosine dehydratase (COG1179): BRW83_RS04725 (WP_036603892.1, 256 aa)
- TrmB, tRNA G46 N7-methylase TrmB (COG0220; EC 2.1.1.33): BRW83_RS11010 (WP_005879357.1, 242 aa)
  guanosine(46) in tRNA + S-adenosyl-L-methionine = N(7)-methylguanosine(46) in tRNA + S-adenosyl-L-homocysteine
- TrmD, tRNA G37 N-methylase TrmD (COG0336; EC 2.1.1.228): BRW83_RS03195 (WP_005881599.1, 254 aa)
  guanosine(37) in tRNA + S-adenosyl-L-methionine = N(1)-methylguanosine(37) in tRNA + S-adenosyl-L-homocysteine + H(+)
- MnmA, tRNA U34 2-thiouridine synthase MnmA/TrmU, contains the PP-loop ATPase domain (COG0482; EC 2.8.1.13): BRW83_RS02810 (WP_005881732.1, 367 aa)
  S-sulfanyl-L-cysteinyl-[protein] + uridine(34) in tRNA + AH2 + ATP = 2-thiouridine(34) in tRNA + L-cysteinyl-[protein] + A + AMP + diphosphate + H(+)
- MnmE, tRNA U34 5-carboxymethylaminomethyl modifying GTPase MnmE/TrmE (COG0486): BRW83_RS01885 (WP_005882074.1, 462 aa)
- MnmG, tRNA U34 5-carboxymethylaminomethyl modifying enzyme MnmG/GidA (COG0445): BRW83_RS01400 (WP_005882236.1, 639 aa)
- PcnB, tRNA nucleotidyltransferase/poly(A) polymerase (COG0617; EC 2.7.7.72): BRW83_RS00835 (WP_050757755.1, 428 aa), BRW83_RS02950 (WP_005881690.1, 463 aa)
  a tRNA precursor + 2 CTP + ATP = a tRNA with a 3' CCA end + 3 diphosphate
- QueA, S-adenosylmethionine:tRNA-ribosyltransferase-isomerase (queuine synthetase) (COG0809; EC 2.4.99.17): BRW83_RS01165 (WP_036604103.1, 343 aa)
  7-aminomethyl-7-carbaguanosine(34) in tRNA + S-adenosyl-L-methionine = epoxyqueuosine(34) in tRNA + adenine + L-methionine + 2 H(+)
- QueC, 7-cyano-7-deazaguanine synthase (queuosine biosynthesis) (COG0603; EC 6.3.4.20): BRW83_RS01935 (WP_005882055.1, 246 aa)
  7-carboxy-7-carbaguanine + NH4(+) + 2 ATP = 7-cyano-7-carbaguanine + 2 AMP + 2 diphosphate + 2 H(+)
- QueD, 6-pyruvoyl-tetrahydropterin synthase (COG0720; EC 4.1.2.50): BRW83_RS05145 (WP_005880974.1, 153 aa)
  7,8-dihydroneopterin 3'-triphosphate + H2O = 6-carboxy-5,6,7,8-tetrahydropterin + triphosphate + acetaldehyde + 2 H(+)
- QueE, 7-carboxy-7-deazaguanine synthase NrdG/QueE (COG0602; EC:4.3.99.3): BRW83_RS05140 (WP_036603865.1, 211 aa)
  6-carboxy-5,6,7,8-tetrahydropterin + H(+) = 7-carboxy-7-carbaguanine + NH4(+)
- QueFC, NADPH-dependent 7-cyano-7-deazaguanine reductase QueF, C-terminal domain (COG0780; EC 1.7.1.13): BRW83_RS00675 (WP_005882495.1, 279 aa)
  7-aminomethyl-7-carbaguanine + 2 NADP(+) = 7-cyano-7-carbaguanine + 2 NADPH + 3 H(+)
- QueG, Epoxyqueuosine reductase QueG (queuosine biosynthesis) (COG1600; EC 1.17.99.6): BRW83_RS03005 (WP_036603177.1, 365 aa)
  epoxyqueuosine(34) in tRNA + AH2 = queuosine(34) in tRNA + A + H2O
- Gcd14, tRNA A58 N-methylase Trm61 (COG2519; EC 2.1.1.220): BRW83_RS08445 (WP_005880097.1, 429 aa)
  adenosine(58) in tRNA + S-adenosyl-L-methionine = N(1)-methyladenosine(58) in tRNA + S-adenosyl-L-homocysteine + H(+)
- SpoU, tRNA G18 (ribose-2'-O)-methylase SpoU (COG0566; EC 2.1.1.34): BRW83_RS03980 (WP_005881355.1, 260 aa), BRW83_RS10975 (WP_005879369.1, 249 aa)
  guanosine(18) in tRNA + S-adenosyl-L-methionine = 2'-O-methylguanosine(18) in tRNA + S-adenosyl-L-homocysteine + H(+)
- TadA, tRNA(Arg) A34 adenosine deaminase TadA (COG0590; EC 3.5.4.33): BRW83_RS05150 (WP_005880972.1, 171 aa)
  adenosine(34) in tRNA + H2O + H(+) = inosine(34) in tRNA + NH4(+)
- RluF, tRNA(Tyr)-35 pseudouridylate synthase RluF (COG1187): BRW83_RS02455 (WP_036604012.1, 237 aa), BRW83_RS10245 (WP_231284533.1, 497 aa), BRW83_RS10505 (WP_005879510.1, 248 aa)
- Tgt, Queuine/archaeosine tRNA-ribosyltransferase (COG0343; EC 2.4.2.29): BRW83_RS01170 (WP_005882310.1, 375 aa)
  7-aminomethyl-7-carbaguanine + guanosine(34) in tRNA = 7-aminomethyl-7-carbaguanosine(34) in tRNA + guanine
- TilS, tRNA(Ile)-lysidine synthase TilS/MesJ or tRNA-C32 2-thiocytidine synthase TtcA (COG0037; EC 6.3.4.19;EC 2.8.1.-): BRW83_RS01960 (WP_081442206.1, 275 aa), BRW83_RS10925 (WP_005879388.1, 473 aa)
  cytidine(34) in tRNA(Ile2) + L-lysine + ATP = lysidine(34) in tRNA(Ile2) + AMP + diphosphate + H(+)
- Trm4, tRNA-C34 or C48 C5-methylase Trm4/Trm9 (COG0144; EC:2.1.1.229;EC 2.1.1.-): BRW83_RS02530 (WP_005881838.1, 443 aa), BRW83_RS05550 (WP_005880863.1, 418 aa)
  5-(carboxymethyl)uridine(34) in tRNA + S-adenosyl-L-methionine = 5-(2-methoxy-2-oxoethyl)uridine(34) in tRNA + S-adenosyl-L-homocysteine
- Trm7, tRNA-C32/G34 (ribose-2'-O)-methylase Trm7 (COG0293; EC 2.1.1.205): BRW83_RS04875 (WP_005881077.1, 215 aa)
  cytidine(32)/guanosine(34) in tRNA + 2 S-adenosyl-L-methionine = 2'-O-methylcytidine(32)/2'-O-methylguanosine(34) in tRNA + 2 S-adenosyl-L-homocysteine + 2 H(+)
- TrmA, tRNA/tmRNA/rRNA uracil-C5-methylase, TrmA/RlmC/RlmD family (COG2265; EC 2.1.1.35;EC 2.1.1.189;EC 2.1.1.190): BRW83_RS10755 (WP_036602474.1, 451 aa)
  uridine(54) in tRNA + S-adenosyl-L-methionine = 5-methyluridine(54) in tRNA + S-adenosyl-L-homocysteine + H(+); uridine(747) in 23S rRNA + S-adenosyl-L-methionine = 5-methyluridine(747) in 23S rRNA + S-adenosyl-L-homocysteine + H(+); uridine(1939) in 23S rRNA + S-adenosyl-L-methionine = 5-methyluridine(1939) in 23S rRNA + S-adenosyl-L-homocysteine + H(+)
- TrmJ, tRNA-C32,U32 (ribose-2'-O)-methylase TrmJ or a related methyltransferase (COG0565; EC 2.1.1.200): BRW83_RS05260 (WP_005880933.1, 257 aa)
  (1) cytidine(32) in tRNA + S-adenosyl-L-methionine = 2'-O-methylcytidine(32) in tRNA + S-adenosyl-L-homocysteine + H(+). (2) uridine(32) in tRNA + S-adenosyl-L-methionine = 2'-O-methyluridine(32) in tRNA + S-adenosyl-L-homocysteine + H(+)
- CmoM, tRNA-U34 5-carboxymethoxyuridine methylase CmoM (COG2227; EC:2.1.1.-): BRW83_RS03485 (WP_005881499.1, 208 aa), BRW83_RS11230 (WP_005879288.1, 231 aa)
- TapT, tRNA-U47 aminocarboxypropyltransferase TapT (COG1187; EC:2.5.1.25): BRW83_RS02455 (WP_036604012.1, 237 aa), BRW83_RS10245 (WP_231284533.1, 497 aa), BRW83_RS10505 (WP_005879510.1, 248 aa)
  a uridine in tRNA + S-adenosyl-L-methionine = a 3-[(3S)-3-amino-3-carboxypropyl]uridine in tRNA + S-methyl-5'-thioadenosine + H(+)
- TrmL, tRNA(Leu) C34 or U34 (ribose-2'-O)-methylase TrmL, contains SPOUT domain (COG0219; EC 2.1.1.207): BRW83_RS00080 (WP_005882702.1, 156 aa)
  (1) cytidine(34) in tRNA + S-adenosyl-L-methionine = 2'-O-methylcytidine(34) in tRNA + S-adenosyl-L-homocysteine + H(+). (2) 5-carboxymethylaminomethyluridine(34) in tRNA(Leu) + S-adenosyl-L-methionine = 5-carboxymethylaminomethyl-2'-O-methyluridine(34) in tRNA(Leu) + S-adenosyl-L-homocysteine + H(+)
- Trm14, tRNA-G6 N2-methylase Trm14 (COG0116; EC 2.1.1.256): BRW83_RS00550 (WP_186447491.1, 407 aa)
  guanosine(6) in tRNA + S-adenosyl-L-methionine = N(2)-methylguanosine(6) in tRNA + S-adenosyl-L-homocysteine + H(+)
- TruA, tRNA-U38,U39,U40 pseudouridine synthase TruA (COG0101; EC 5.4.99.12): BRW83_RS03855 (WP_005881390.1, 261 aa)
  uridine(38/39/40) in tRNA = pseudouridine(38/39/40) in tRNA
- TruB, tRNA-U55 pseudouridine synthase TruB (COG0130; EC 5.4.99.25): BRW83_RS04530 (WP_005881173.1, 318 aa)
  uridine(55) in tRNA = pseudouridine(55) in tRNA
Not found in this genome: MiaE (COG4445), Bud32 (COG3642), Pcc1 (COG2892), Trm11 (COG1041), MnmC (COG4121), CCA1 (COG1746), Cgi121 (COG1617), Pus10 (COG1258), SEN2 (COG1676), SelU (COG2603), Tan1 (COG1818), Thg1 (COG4021), TiaS (COG1571), TmcA (COG1444), TmcAL (COG1323), Trl1 (COG5324), Trm5 (COG2520), TrmFO (COG1206), Dcm (COG0270), CmoB (COG0500), TrmK (COG2384), TrmN6 (COG4123), TrmO (COG1720), TrmR (COG4122), TrmY (COG1901), Trm1 (COG1867), Trm10 (COG2419), TruD (COG0585), Tyw1 (COG0731), Tyw3 (COG1590),  (COG2117)
